Organism: Halosegnis rubeus. Proteins placed by automatic annotation (unreviewed entries).

Sub-pathway: CTP from cytidine
Step 1 of 3: uridine/cytidine kinase (EC 2.7.1.48). Genes: DM867_09395 (A0A5N5U6X4)
  uridine + ATP = UMP + ADP + H(+) [RHEA:16825]
  cytidine + ATP = CMP + ADP + H(+) [RHEA:24674]

Pathway: CTP biosynthesis via salvage pathway (pyrimidine metabolism) in Halosegnis rubeus.
